# KN538863.1_FG003 targets

Organism: Oryza longistaminata
Source: PlantRegMap
Method: promoter scan with the factor's binding motif, no further support

Genes with the motif in their promoter (141):
AMDW01007415.1_FG001, AMDW01030946.1_FG001, AMDW01036840.1_FG001, AMDW01039406.1_FG001, AMDW01040699.1_FG001, AMDW01040769.1_FG001, AMDW01051603.1_FG001, AMDW01061299.1_FG001, AMDW01083503.1_FG001, AMDW01123605.1_FG001, AMDW01136924.1_FG001, KN538687.1_FG021, KN538687.1_FG143, KN538690.1_FG136, KN538698.1_FG082, KN538699.1_FG085, KN538700.1_FG031, KN538716.1_FG002, KN538726.1_FG047, KN538732.1_FG033, KN538736.1_FG060, KN538750.1_FG007, KN538752.1_FG028, KN538767.1_FG006, KN538771.1_FG016,
KN538779.1_FG018, KN538780.1_FG015, KN538790.1_FG046, KN538806.1_FG055, KN538816.1_FG044, KN538826.1_FG017, KN538832.1_FG029, KN538833.1_FG003, KN538839.1_FG005, KN538842.1_FG017, KN538853.1_FG004, KN538864.1_FG009, KN538869.1_FG002, KN538869.1_FG040, KN538875.1_FG004, KN538895.1_FG035, KN538951.1_FG001, KN538959.1_FG012, KN538969.1_FG018, KN539022.1_FG019, KN539034.1_FG019, KN539042.1_FG014, KN539052.1_FG007, KN539059.1_FG002, KN539060.1_FG011,
KN539070.1_FG003, KN539076.1_FG010, KN539076.1_FG016, KN539086.1_FG013, KN539125.1_FG001, KN539130.1_FG006, KN539143.1_FG010, KN539158.1_FG012, KN539160.1_FG002, KN539161.1_FG010, KN539194.1_FG006, KN539201.1_FG003, KN539226.1_FG012, KN539246.1_FG004, KN539261.1_FG013, KN539266.1_FG005, KN539266.1_FG008, KN539308.1_FG002, KN539402.1_FG004, KN539421.1_FG011, KN539427.1_FG014, KN539437.1_FG004, KN539463.1_FG006, KN539482.1_FG003, KN539504.1_FG007,
KN539532.1_FG006, KN539557.1_FG003, KN539564.1_FG003, KN539567.1_FG004, KN539598.1_FG005, KN539607.1_FG001, KN539628.1_FG002, KN539631.1_FG011, KN539635.1_FG002, KN539635.1_FG010, KN539665.1_FG004, KN539676.1_FG002, KN539677.1_FG013, KN539685.1_FG004, KN539692.1_FG003, KN539739.1_FG004, KN539748.1_FG006, KN539776.1_FG007, KN539801.1_FG004, KN539810.1_FG005, KN539881.1_FG004, KN539893.1_FG007, KN539902.1_FG009, KN539949.1_FG003, KN539953.1_FG004,
KN540012.1_FG004, KN540041.1_FG002, KN540055.1_FG001, KN540129.1_FG002, KN540150.1_FG003, KN540159.1_FG009, KN540222.1_FG006, KN540255.1_FG009, KN540320.1_FG002, KN540339.1_FG002, KN540389.1_FG001, KN540497.1_FG008, KN540510.1_FG003, KN540516.1_FG002, KN540523.1_FG003, KN540571.1_FG003, KN540582.1_FG001, KN540623.1_FG001, KN540637.1_FG003, KN540994.1_FG002, KN541021.1_FG003, KN541049.1_FG002, KN541135.1_FG003, KN541139.1_FG003, KN541282.1_FG002,
KN541312.1_FG004, KN541355.1_FG001, KN541422.1_FG003, KN541497.1_FG001, KN541506.1_FG001, KN541595.1_FG001, KN541622.1_FG002, KN541715.1_FG002, KN541760.1_FG003, KN541947.1_FG001, KN542084.1_FG002, KN542427.1_FG001, KN542559.1_FG001, KN543878.1_FG001, KN544061.1_FG001, KN545196.1_FG001
